Lipoprotein biosynthesis (signal peptide cleavage) in Prauserella rugosa

Class: Protein modification. Proteins placed by automatic annotation (unreviewed entries).

Other members. Genes: lspA (JD82_01905, A0A660CGM5)
